Organism: Capsicum annuum
Source: MapMan bin assignment (PLAZA 5.0)

Component GET3 (3):
CAN.G360.10, CAN.G170.60, CAN.G564.2

Component GET1 (2):
CAN.G1238.9, CAN.G328.18

GET4-GET5 scaffold subcomplex (4):
CAN.G50.13, CAN.G127.17, CAN.G95.7, CAN.G8.39

MapMan bin: Protein translocation > endoplasmic reticulum > GET post-translational insertion system
Identifier: 23.3.2
Parent bin: Protein translocation > endoplasmic reticulum
Child terms with annotated genes: Protein translocation > endoplasmic reticulum > GET post-translational insertion system > component GET3 (3); Protein translocation > endoplasmic reticulum > GET post-translational insertion system > component GET1 (2); Protein translocation > endoplasmic reticulum > GET post-translational insertion system > GET4-GET5 scaffold subcomplex (4)
